Protein biosynthesis > organelle machinery > mitochondrial ribosome > large ribosomal subunit proteome > component mtRPL4
Ceratophyllum demersum, MapMan bin assignment (PLAZA 5.0)

Identifier: 17.7.1.1.5
Parent bin: Protein biosynthesis > organelle machinery > mitochondrial ribosome > large ribosomal subunit proteome

Genes assigned to this bin (2):
- CDE03G0208
- CDE06G0724
